Lipoprotein biosynthesis (N-acyl transfer) in Nakamurella alba

Class: Protein modification. Proteins placed by automatic annotation (unreviewed entries).

Member: apolipoprotein N-acyltransferase (EC 2.3.1.269). Genes: lnt (GIS00_23090, A0A7K1FUE8)
  N-terminal S-1,2-diacyl-sn-glyceryl-L-cysteinyl-[lipoprotein] + a glycerophospholipid = N-acyl-S-1,2-diacyl-sn-glyceryl-L-cysteinyl-[lipoprotein] + a 2-acyl-sn-glycero-3-phospholipid + H(+) [RHEA:48228]
